MapMan bin: Protein biosynthesis > translation initiation > Pre-Initiation Complex (PIC) module > eIF2 Met-tRNA binding factor activity > eIF2 Met-tRNA binding factor complex > eIF2-alpha component activity > kinase co-activator (ILITHYIA/GCN1)
Species: Lotus japonicus
Database: MapMan bin assignment (MapMan store resource 543)
Identifier: 17.3.1.2.1.1.3
Parent bin: Protein biosynthesis > translation initiation > Pre-Initiation Complex (PIC) module > eIF2 Met-tRNA binding factor activity > eIF2 Met-tRNA binding factor complex > eIF2-alpha component activity

Genes assigned to this bin (1):
- lotjagi1g1v0786800
